Glutamate metabolism in Paraburkholderia caryophylli Ballard 720
Subsystem of EMBL GEMs Paraburkholderia caryophylli Ballard 720, a genome-scale metabolic model of Paraburkholderia caryophylli Ballard 720. It holds 6 reactions and 8 genes.
The model file names no subsystems; reactions are grouped by the subsystem or pathway that their identifiers have in BiGG, VMH, KEGG or MetaCyc, so a group may be only a fragment of its pathway.

- L-Glutamine + H2O → L-Glutamate + Ammonium in the periplasm. Glutaminase (EC 6.3.5.5), encoded by U0034_RS19015.
- ATP + L-Glutamate + Ammonium → ADP + L-Glutamine + H+ + Phosphate in the cytosol. Glutamine synthetase (EC 6.3.1.2), encoded by U0034_RS22680 or glnA.
- L-Glutamine + H2O → L-Glutamate + Ammonium in the cytosol. Glutaminase (EC 6.3.5.5), encoded by U0034_RS19015 or U0034_RS29175.
- L-Glutamate + H2O + NAD+ → 2-Oxoglutarate + H+ + NADH + Ammonium in the cytosol. Glutamate dehydrogenase  NAD (EC 1.4.1.4), encoded by U0034_RS06480 or U0034_RS23045.
- L-Glutamate + H2O + NADP+ ⇌ 2-Oxoglutarate + H+ + NADPH + Ammonium in the cytosol. Glutamate dehydrogenase (NADP) (EC 1.4.1.4), encoded by U0034_RS06480.
- 2-Oxoglutarate + L-Glutamine + H+ + NADPH → 2 L-Glutamate + NADP+ in the cytosol. Glutamate synthase (NADPH) (EC 1.4.1.13), encoded by U0034_RS07800 and U0034_RS07805.